A KEGG organism pathway
Organism: Metabacillus rhizosphaerae (Prokaryotes > Bacteria > Bacilli > Metabacillus)
Projected from a reference pathway through KEGG orthologs, so not all of it need apply to this organism.

## Reaction sequence 1 (genes listed for only part of it)
Step 1: D-Fructose 6-phosphate <=> D-Mannose 6-phosphate. D-Mannose 6-phosphate <=> D-Fructose 6-phosphate (R00772, EC 5.3.1.8). Catalysed by mannose-6-phosphate isomerase: manA (WCV66_00395), manA (WCV66_06395); mannose-1-phosphate guanylyltransferase / mannose-6-phosphate isomerase: WCV66_05230.
Step 2: D-Mannose 6-phosphate <=> D-Mannose 1-phosphate. Reaction R01818. No gene is listed for this step.
Step 3: D-Mannose 1-phosphate => GDP-mannose. GTP + D-Mannose 1-phosphate <=> Diphosphate + GDP-mannose (R00885, EC 2.7.7.13). Catalysed by mannose-1-phosphate guanylyltransferase / mannose-6-phosphate isomerase: WCV66_05230.

## Further reactions
* D-Fructose => D-Fructose 6-phosphate. ATP + D-Fructose <=> ADP + D-Fructose 6-phosphate (R00760, EC 2.7.1.4). Catalysed by fructokinase: WCV66_01100, WCV66_01890, WCV66_23980.
* D-Fructose 6-phosphate => D-Fructose 1,6-bisphosphate. ATP + D-Fructose 6-phosphate <=> ADP + D-Fructose 1,6-bisphosphate (R00756, EC 2.7.1.11). Catalysed by 6-phosphofructokinase 1: WCV66_07445, pfkA (WCV66_10680), pfkA (WCV66_21305).
* D-Fructose 1,6-bisphosphate => D-Fructose 6-phosphate. D-Fructose 1,6-bisphosphate + H2O <=> D-Fructose 6-phosphate + Orthophosphate (R00762, EC 3.1.3.11). Catalysed by fructose-1,6-bisphosphatase III: fbp (WCV66_16075).
* D-Fructose 1,6-bisphosphate <=> D-Glyceraldehyde 3-phosphate. D-Fructose 1,6-bisphosphate <=> Glycerone phosphate + D-Glyceraldehyde 3-phosphate (R01068, EC 4.1.2.13). Catalysed by fructose-bisphosphate aldolase, class II: WCV66_04660, WCV66_06940; fructose-bisphosphate aldolase / 2-amino-3,7-dideoxy-D-threo-hept-6-ulosonate synthase: WCV66_14355, WCV66_26125.
* D-Glyceraldehyde 3-phosphate <=> Glycerone phosphate (R01015, EC 5.3.1.1). Catalysed by triosephosphate isomerase (TIM): tpiA (WCV66_06680).
* D-Fructose 1-phosphate <=> Glycerone phosphate + D-Glyceraldehyde (R02568, EC 4.1.2.13). Catalysed by fructose-bisphosphate aldolase, class II: WCV66_04660, WCV66_06940; fructose-bisphosphate aldolase / 2-amino-3,7-dideoxy-D-threo-hept-6-ulosonate synthase: WCV66_14355, WCV66_26125.
* D-Fructose 1-phosphate => D-Fructose 1,6-bisphosphate. ATP + D-Fructose 1-phosphate <=> ADP + D-Fructose 1,6-bisphosphate (R13203, EC 2.7.1.56). Catalysed by 1-phosphofructokinase: pfkB (WCV66_20815).
* D-Fructose => D-Fructose 1-phosphate. Protein N(pi)-phospho-L-histidine + D-Fructose <=> Protein histidine + D-Fructose 1-phosphate (R03232, EC 2.7.1.202). Catalysed by fructose PTS system EIIBC or EIIC component: WCV66_20810.
* D-Mannose => D-Mannose 6-phosphate. Protein N(pi)-phospho-L-histidine + D-Mannose <=> Protein histidine + D-Mannose 6-phosphate (R02630, EC 2.7.1.191). Catalysed by mannose PTS system EIIBCA component: WCV66_01185.
* Fructan => D-Fructose. Fructan(n+1) + H2O <=> D-Fructose + Fructan(n) (R00879, EC 3.2.1.80). Catalysed by fructan beta-fructosidase: WCV66_23970, WCV66_23985, WCV66_24020.
* L-Rhamnose <=> L-Rhamnulose (R02437, EC 5.3.1.14). Catalysed by L-rhamnose isomerase: rhaA (WCV66_08515).
* L-Rhamnulose => L-Rhamnulose 1-phosphate. ATP + L-Rhamnulose <=> ADP + L-Rhamnulose 1-phosphate (R03014, EC 2.7.1.5). Catalysed by rhamnulokinase: rhaB (WCV66_08510).
* D-Sorbitol <=> D-Fructose. D-Sorbitol + NAD+ <=> D-Fructose + NADH + H+ (R00875, EC 1.1.1.14). Catalysed by L-iditol 2-dehydrogenase: WCV66_01900, WCV66_08535, WCV66_19135, WCV66_23910.
* alpha-D-Glucose <=> D-Fructose (R00878, EC 5.3.1.5). Catalysed by xylose isomerase: xylA (WCV66_07530), xylA (WCV66_18635).
* D-Allose 6-phosphate <=> D-Allulose 6-phosphate (R09030, EC 5.3.1.6). Catalysed by ribose 5-phosphate isomerase B: rpiB (WCV66_04795), rpiB (WCV66_17100), rpiB (WCV66_23920).
* L-Fucono-1,5-lactone => L-Fuconate. L-Fucono-1,5-lactone + H2O <=> L-Fuconate (R10689, EC 3.1.1.120). Catalysed by L-fucono-1,5-lactonase: WCV66_23350, WCV66_25040.
* D-Mannitol 1-phosphate <=> D-Fructose 6-phosphate. D-Mannitol 1-phosphate + NAD+ <=> D-Fructose 6-phosphate + NADH + H+ (R00758, EC 1.1.1.17). Catalysed by mannitol-1-phosphate 5-dehydrogenase: WCV66_06320.
* Mannitol => D-Mannitol 1-phosphate. Protein N(pi)-phospho-L-histidine + Mannitol <=> Protein histidine + D-Mannitol 1-phosphate (R02704, EC 2.7.1.197). Catalysed by mannitol PTS system EIIA component: WCV66_06315; mannitol PTS system EIICBA or EIICB component: WCV66_06305, WCV66_08545.

This pathway is Fructose and mannose metabolism - Metabacillus rhizosphaerae.
KEGG pathway mrl00051
Class: Metabolism > Carbohydrate metabolism
